PlantSEED subsystem: Photosystem II

Organism: Chlamydomonas reinhardtii. PlantSEED functional roles with their genes and reactions; genes were assigned by protein similarity to curated Arabidopsis enzymes.

Photosystem II CP22 protein PsbS
  genes: Cre17.g740950.t1.2, Cre03.g146147.t1.1, Cre01.g016750.t1.2, Cre01.g016600.t1.2
  2 H2O + 2 Plastoquinone A + 4 hn <=> O2 + 2 Plastoquinol-9
Photosystem II oxygen evolving complex protein PsbP
  genes: Cre12.g550850.t1.2
  2 H2O + 2 Plastoquinone A + 4 hn <=> O2 + 2 Plastoquinol-9
Photosystem II oxygen evolving complex protein PsbQ
  genes: Cre08.g372450.t1.2
  2 H2O + 2 Plastoquinone A + 4 hn <=> O2 + 2 Plastoquinol-9
Photosystem II protein Psb27
  genes: Cre05.g243800.t1.2
  2 H2O + 2 Plastoquinone A + 4 hn <=> O2 + 2 Plastoquinol-9
Photosystem II protein PsbX
  genes: Cre02.g082750.t1.2, Cre02.g082852.t1.1
  2 H2O + 2 Plastoquinone A + 4 hn <=> O2 + 2 Plastoquinol-9
Photosystem II protein PsbY
  genes: Cre10.g452100.t1.1
  2 H2O + 2 Plastoquinone A + 4 hn <=> O2 + 2 Plastoquinol-9
Photosystem II stability/assembly factor HCF136/Ycf48
  genes: Cre06.g273700.t1.2
  2 H2O + 2 Plastoquinone A + 4 hn <=> O2 + 2 Plastoquinol-9
Putative chaperon-like protein Ycf39 for quinone binding in Photosystem II
  genes: Cre02.g142146.t1.1
  2 H2O + 2 Plastoquinone A + 4 hn <=> O2 + 2 Plastoquinol-9

Class: Energy

MetaCyc pathways covered: photosynthesis light reactions